Organism: Acer truncatum
Source: MapMan bin assignment (PLAZA 5.0)

Genes assigned to this bin (1):
- Atru.chr1.2655

MapMan bin: Lipid metabolism > phytosterol biosynthesis > plant sterol pathway > sterol delta7 reductase
Identifier: 5.5.1.6
Parent bin: Lipid metabolism > phytosterol biosynthesis > plant sterol pathway
